Organism: Durio zibethinus
Source: MapMan bin assignment (PLAZA 5.0)

Component SPT16 (3):
Duzib106G1569 Duzib128G0933 Duzib177G0327

Component SSRP (2):
Duzib264G0140, Duzib147G1608

MapMan bin: Chromatin organisation > histone chaperone activities > FACT histone chaperone complex
Identifier: 12.2.2
Parent bin: Chromatin organisation > histone chaperone activities
Child terms with annotated genes: Chromatin organisation > histone chaperone activities > FACT histone chaperone complex > component SPT16 (3); Chromatin organisation > histone chaperone activities > FACT histone chaperone complex > component SSRP (2)
